Biotin biosynthesis in Candidatus Phaeomarinibacter ectocarpi

Class: Cofactor biosynthesis. Proteins placed by automatic annotation (unreviewed entries).

Sub-pathway: 7,8-diaminononanoate from 8-amino-7-oxononanoate (SAM route)
Step 1 of 1: adenosylmethionine--8-amino-7-oxononanoate transaminase (EC 2.6.1.62). Genes: bioA (BN1012_Phect29, X5M5U6)
  (8S)-8-amino-7-oxononanoate + S-adenosyl-L-methionine = S-adenosyl-4-methylsulfanyl-2-oxobutanoate + (7R,8S)-7,8-diammoniononanoate [RHEA:16861]

Sub-pathway: biotin from 7,8-diaminononanoate
Step 1 of 2: dethiobiotin synthase (EC 6.3.3.3). Genes: bioD (BN1012_Phect31, X5MK50)
  (7R,8S)-7,8-diammoniononanoate + CO2 + ATP = (4R,5S)-dethiobiotin + ADP + phosphate + 3 H(+) [RHEA:15805]
Step 2 of 2: biotin synthase (EC 2.8.1.6). Genes: bioB (BN1012_Phect1457, X5MN00)
  (4R,5S)-dethiobiotin + (sulfur carrier)-SH + 2 reduced [2Fe-2S]-[ferredoxin] + 2 S-adenosyl-L-methionine = (sulfur carrier)-H + biotin + 2 5'-deoxyadenosine + 2 L-methionine + 2 oxidized [2Fe-2S]-[ferredoxin] [RHEA:22060]

Not placed at a step:
Member: 8-amino-7-oxononanoate synthase (EC 2.3.1.47). Genes: BN1012_Phect30 (X5MD90)
  6-carboxyhexanoyl-[ACP] + L-alanine + H(+) = (8S)-8-amino-7-oxononanoate + holo-[ACP] + CO2 [RHEA:42288]
